LPS core biosynthesis in Aspergillus caelatus

Class: Bacterial outer membrane biogenesis. Proteins placed by automatic annotation (unreviewed entries).

Member: D-glycero-beta-D-manno-heptose 1-phosphate adenylyltransferase (EC 2.7.7.70). Genes: BDV27DRAFT_132267 (A0A5N6ZWE3)
  D-glycero-beta-D-manno-heptose 1-phosphate + ATP + H(+) = ADP-D-glycero-beta-D-manno-heptose + diphosphate [RHEA:27465]
